Glycolate biosynthesis in Halomonas halmophila

Class: Organic acid metabolism. Proteins placed by automatic annotation (unreviewed entries).

Sub-pathway: glycolate from 2-phosphoglycolate
Step 1 of 1: phosphoglycolate phosphatase (EC 3.1.3.18). Genes: gph (HHA01_04330, A0A4Y4EWF6)
  2-phosphoglycolate + H2O = glycolate + phosphate [RHEA:14369]
